5-phospho-alpha-D-ribose 1-diphosphate biosynthesis in Marininema mesophilum

Class: Metabolic intermediate biosynthesis. Proteins placed by automatic annotation (unreviewed entries).

Sub-pathway: 5-phospho-alpha-D-ribose 1-diphosphate from D-ribose 5-phosphate (route I)
Step 1 of 1: ribose-phosphate diphosphokinase (EC 2.7.6.1). Genes: prs (SAMN05444487_10734, A0A1H2WZW5)
  D-ribose 5-phosphate + ATP = 5-phospho-alpha-D-ribose 1-diphosphate + AMP + H(+) [RHEA:15609]

Not placed at a step:
Member: phosphopentomutase (EC 5.4.2.7). Genes: deoB (SAMN05444487_104106, A0A1H2UHZ9)
  alpha-D-ribose 1-phosphate = D-ribose 5-phosphate [RHEA:18793]
  2-deoxy-alpha-D-ribose 1-phosphate = 2-deoxy-D-ribose 5-phosphate [RHEA:27658]
